Pathway: D-Amino acid metabolism - Sander vitreus (walleye)
KEGG pathway svit00470
Organism: Sander vitreus (walleye) (Eukaryotes > Animals > Fishes > other Teleostei)
The steps and any description are KEGG's general ones. This genome's genes are matched to them by orthology.
Only part of this genome's gene assignments is listed here.
Class: Metabolism > Metabolism of other amino acids

[Reactions]
  cis-4-Hydroxy-D-proline => 1-Pyrroline-4-hydroxy-2-carboxylate. cis-4-Hydroxy-D-proline + Oxygen <=> 1-Pyrroline-4-hydroxy-2-carboxylate + Hydrogen peroxide (R04221, EC 1.4.3.3). Catalysed by D-amino-acid oxidase: 144518209.
  D-Ornithine => 5-Amino-2-oxopentanoic acid. D-Ornithine + H2O + Oxygen <=> 5-Amino-2-oxopentanoic acid + Ammonia + Hydrogen peroxide (R02457, EC 1.4.3.3). Catalysed by D-amino-acid oxidase: 144518209.
  D-Arginine => 5-Guanidino-2-oxopentanoate. D-Arginine + H2O + Oxygen <=> 5-Guanidino-2-oxopentanoate + Ammonia + Hydrogen peroxide (R02923, EC 1.4.3.3). Catalysed by D-amino-acid oxidase: 144518209.
  D-Glutamine => D-Glutamate. D-Glutamine + H2O <=> D-Glutamate + Ammonia (R01579, EC 3.5.1.2). Catalysed by glutaminase: glsa (144512619), glsb (144526001).
  D-Serine <=> Pyruvate. D-Serine <=> Pyruvate + Ammonia (R00221, EC 4.3.1.18). Catalysed by D-serine ammonia-lyase: 144526278.
  D-Proline => 1-Pyrroline-2-carboxylate. D-Proline + Oxygen <=> 1-Pyrroline-2-carboxylate + Hydrogen peroxide (R02894, EC 1.4.3.3). Catalysed by D-amino-acid oxidase: 144518209.
